Coenzyme A biosynthesis in [Collinsella] massiliensis

Class: Cofactor biosynthesis. Proteins placed by automatic annotation (unreviewed entries).

Sub-pathway: CoA from (R)-pantothenate
Step 1 of 5: pantothenate kinase (EC 2.7.1.33). Genes: coaX (B5G02_07345, A0A1Y3XPS5), coaX (B5G02_07000, A0A1Y3XUC1)
  (R)-pantothenate + ATP = (R)-4'-phosphopantothenate + ADP + H(+) [RHEA:16373]
Step 3 of 5: phosphopantothenoylcysteine decarboxylase (EC 4.1.1.36); phosphopantothenate--cysteine ligase (CTP) (EC 6.3.2.5). Genes: coaBC (B5G02_02815, A0A1Y3XUH0)
  N-[(R)-4-phosphopantothenoyl]-L-cysteine + H(+) = (R)-4'-phosphopantetheine + CO2 [RHEA:16793]
  (R)-4'-phosphopantothenate + L-cysteine + CTP = N-[(R)-4-phosphopantothenoyl]-L-cysteine + CMP + diphosphate + H(+) [RHEA:19397]
Step 4 of 5: pantetheine-phosphate adenylyltransferase (EC 2.7.7.3). Genes: coaD (B5G02_09545, A0A1Y3XG82)
  (R)-4'-phosphopantetheine + ATP + H(+) = 3'-dephospho-CoA + diphosphate [RHEA:19801]
Step 5 of 5: dephospho-CoA kinase (EC 2.7.1.24). Genes: coaE (B5G02_09510, A0A1Y3XNG7)
  3'-dephospho-CoA + ATP = ADP + CoA + H(+) [RHEA:18245]
